Organism: Pseudomonas palleroniana. Proteins placed by automatic annotation (unreviewed entries).

Sub-pathway: phenylpyruvate from prephenate
Step 1 of 1: prephenate dehydratase (EC 4.2.1.51); chorismate mutase (EC 5.4.99.5). Genes: C9383_01940 (A0A0X7K9E2)
  prephenate + H(+) = 3-phenylpyruvate + CO2 + H2O [RHEA:21648]
  chorismate = prephenate [RHEA:13897]

Pathway: L-phenylalanine biosynthesis (amino-acid biosynthesis) in Pseudomonas palleroniana.
